Riboflavin/FAD biosynthesis in Siminovitchia fortis XLM16

Genome GCF_030123425.1 (Bacilli); 8 of 12 orthologous groups present.

- ribA, GTP cyclohydrolase II (COG0807; EC 3.5.4.25): QNH23_RS09935 (WP_120069298.1, 397 aa)
  GTP + 4 H2O = 2,5-diamino-6-hydroxy-4-(5-phosphoribosylamino)-pyrimidine + formate + 2 phosphate + 3 H(+)
- RibD1, Diaminohydroxyphosphoribosylaminopyrimidine deaminase (COG0117; EC 3.5.4.26): QNH23_RS09945 (WP_120069303.1, 365 aa)
  2,5-diamino-6-hydroxy-4-(5-phosphoribosylamino)-pyrimidine + H2O + H(+) = 5-amino-6-(5-phospho-D-ribosylamino)uracil + NH4(+)
- RibD2, 5-amino-6-(5-phosphoribosylamino)uracil reductase (COG1985; EC 1.1.1.193): QNH23_RS09945 (WP_120069303.1, 365 aa)
  5-amino-6-(5-phospho-D-ribitylamino)uracil + NADP(+) = 5-amino-6-(5-phospho-D-ribosylamino)uracil + NADPH + H(+)
- RibB, 3,4-dihydroxy-2-butanone 4-phosphate synthase (COG0108; EC 4.1.99.12): QNH23_RS09935 (WP_120069298.1, 397 aa)
  D-ribulose 5-phosphate = (2S)-2-hydroxy-3-oxobutyl phosphate + formate + H(+)
- RibE, 6,7-dimethyl-8-ribityllumazine synthase (COG0054; EC 2.5.1.78): QNH23_RS09930 (WP_120069295.1, 156 aa)
  (2S)-2-hydroxy-3-oxobutyl phosphate + 5-amino-6-(D-ribitylamino)uracil = 6,7-dimethyl-8-(1-D-ribityl)lumazine + phosphate + 2 H2O + H(+)
- RibC, Riboflavin synthase (COG0307; EC 2.5.1.9): QNH23_RS09940 (WP_120069300.1, 215 aa)
  2 6,7-dimethyl-8-(1-D-ribityl)lumazine + H(+) = 5-amino-6-(D-ribitylamino)uracil + riboflavin
- RibF1, FAD synthase (COG0196; EC 2.7.7.2): QNH23_RS07290 (WP_164876351.1, 293 aa), QNH23_RS07830 (WP_120069780.1, 316 aa)
  FMN + ATP + H(+) = FAD + diphosphate
- RibL, FAD synthase (COG0615; EC 2.7.7.2): QNH23_RS14160 (WP_120073981.1, 132 aa)
  FMN + ATP + H(+) = FAD + diphosphate
Not found in this genome: gch3 (COG2429), ArfB (COG1402), RibCA (COG1731), RifK (COG1339)
